AGORA2 Dorea formicigenerans ERR1022384: Phenylalanine metabolism
Organism: Dorea formicigenerans ERR1022384
11 reactions and 12 genes.

reaction | equation | compartment | EC | gene rule | PMID
3-deoxy-D-arabino-heptulosonate 7-phosphate synthetase | D-Erythrose 4-phosphate + H2O + Phosphoenolpyruvate → 2-Dehydro-3-deoxy-D-arabino-heptonate 7-phosphate + phosphate | cytosol | 4.1.2.15 | ERR1022384.contigs.RAST.CDS.2315 and ERR1022384.contigs.RAST.CDS.1309 and unknown gene | -
3-dehydroquinate synthase | 2-Dehydro-3-deoxy-D-arabino-heptonate 7-phosphate → 3-Dehydroquinate + phosphate | cytosol | 4.2.3.4 | ERR1022384.contigs.RAST.CDS.1310 | -
3-dehydroquinate dehydratase, irreversible | 3-Dehydroquinate → 3-Dehydroshikimate + H2O | cytosol | 4.2.1.10 | ERR1022384.contigs.RAST.CDS.1847 | -
shikimate dehydrogenase | 3-Dehydroshikimate + H+ + NADPH ⇌ NADP+ + Shikimate | cytosol | 1.1.1.25 | ERR1022384.contigs.RAST.CDS.116 | -
shikimate kinase | ATP + Shikimate → ADP + H+ + Shikimate 5-phosphate | cytosol | 2.7.1.71 | ERR1022384.contigs.RAST.CDS.1975 or ERR1022384.contigs.RAST.CDS.1287 | -
3-phosphoshikimate 1-carboxyvinyltransferase | Phosphoenolpyruvate + Shikimate 5-phosphate ⇌ 5-O-(1-Carboxyvinyl)-3-phosphoshikimate + phosphate | cytosol | 2.5.1.19 | ERR1022384.contigs.RAST.CDS.1483 | -
chorismate synthase | 5-O-(1-Carboxyvinyl)-3-phosphoshikimate → chorismate + phosphate | cytosol | 4.2.3.5 | ERR1022384.contigs.RAST.CDS.2813 | -
chorismate mutase | chorismate → Prephenate | cytosol | 5.4.99.5 | - | -
L-arogenate:2-oxoglutarate aminotransferase | L-Arogenate + Oxaloacetate ⇌ L-aspartate + Prephenate | cytosol | 2.6.1.57 | ERR1022384.contigs.RAST.CDS.2318 | -
prephenate dehydratase | H+ + Prephenate → CO2 + H2O + keto-phenylpyruvate | cytosol | 4.2.1.51 | ERR1022384.contigs.RAST.CDS.2837 | -
Phenylalanine Transaminase | 2-Oxoglutarate + L-phenylalanine ⇌ L-glutamate + keto-phenylpyruvate | cytosol | 2.6.1.1, 2.6.1.42, 2.6.1.5, 2.6.1.57, 2.6.1.58, 2.6.1.9 | ERR1022384.contigs.RAST.CDS.2318 or (unknown gene and ERR1022384.contigs.RAST.CDS.2317) | -

Genes: ERR1022384.contigs.RAST.CDS.2813, ERR1022384.contigs.RAST.CDS.2315, ERR1022384.contigs.RAST.CDS.1309, ERR1022384.contigs.RAST.CDS.1310, ERR1022384.contigs.RAST.CDS.1847, ERR1022384.contigs.RAST.CDS.2318, ERR1022384.contigs.RAST.CDS.2317, ERR1022384.contigs.RAST.CDS.2837, ERR1022384.contigs.RAST.CDS.1483, ERR1022384.contigs.RAST.CDS.116, ERR1022384.contigs.RAST.CDS.1975, ERR1022384.contigs.RAST.CDS.1287